phaeogem Aureococcus anophagefferens: ascorbate recycling (cytosolic)
Organism: Aureococcus anophagefferens
4 reactions and 6 genes.

1. NADH:monodehydroascorbate oxidoreductase (1.6.5.4-RXN)
   2 monodehydroascorbate radical + NADH => H+ + 2 L-ascorbate + NAD+  (cytosol)
   Genes: EGB06533

2. ascorbate oxidase (RXN-10981)
   an oxidized electron carrier + 2 L-ascorbate + 2 H+ => a reduced two electron carrier + 2 monodehydroascorbate radical  (cytosol)

3. rxn02280 (RXN-3523)
   2 monodehydroascorbate radical => L-ascorbate + dehydroascorbate + 2 H+  (cytosol)

4. Glutathione:dehydroascorbate oxidoreductase (1.8.5.1-RXN)
   dehydroascorbate + 2 glutathione => L-ascorbate + glutathione disulfide  (cytosol)
   Genes: (EGB02898 and EGB11536 and EGB08181 and EGB11535) or (EGB04625)

Genes: EGB06533, EGB02898, EGB11536, EGB08181, EGB11535, EGB04625